# Cutin, suberine and wax biosynthesis - Nocardia huaxiensis
KEGG pathway nhu00073
Organism: Nocardia huaxiensis (Prokaryotes > Bacteria > Actinomycetota > Nocardia)
Derived from the reference map by orthology, which does not show that the pathway is active here.
Class: Metabolism > Lipid metabolism

[Reactions]
* Long-chain acyl-CoA + Primary alcohol => Wax ester. Long-chain acyl-CoA + Long-chain alcohol <=> CoA + Wax ester (R13459, EC 2.3.1.75). Catalysed by wax synthase / diacylglycerol O-acyltransferase: H0264_05095, H0264_12405, H0264_15185, H0264_19695, H0264_24810, H0264_35190.
* Long-chain acyl-CoA => Long-chain alcohol. Long-chain acyl-CoA + 2 NADPH + 2 H+ <=> Long-chain alcohol + 2 NADP+ + CoA (R10104, EC 1.2.1.84). Catalysed by alcohol-forming fatty acyl-CoA reductase: H0264_19715.
